Pathway: Teichoic acid biosynthesis - Legionella adelaidensis
KEGG pathway ladl00552
Organism: Legionella adelaidensis (Prokaryotes > Bacteria > other Gammaproteobacteria > Legionella)
Derived from the reference map by orthology, which does not show that the pathway is active here.
Class: Metabolism > Glycan biosynthesis and metabolism

Teichoic acids (TAs) are a class of cell surface glycopolymers found in the cell wall of Gram-positive bacteria. They are anionic polymers consisting of glycerol phosphate (GroP) or ribitol phosphate (RboP) repeat units linked by phosphodiester bonds. There are two types of teichoic acids: wall teichoic acid (WTA), which is attached to peptidoglycan by a disaccharide linkage unit, and lipoteichoic acid (LTA), which is attached to the plasma membrane by the Glc-DAG anchor. The repat units of both WTA and LTA may further be modified by glycosyl residues and/or D-alanine esters, generating structural variations.

Reactions:
  CDP-choline + (FucNAc4N)1 (GalNAc)2 (Glc)1 (Rib-ol)1 (P)1 (PP-Und)1 => (Cho)1 (FucNAc4N)1 (GalNAc)2 (Glc)1 (Rib-ol)1 (P)2 (PP-Und)1. CDP-choline + G13199 <=> CMP + G13200 (R12821, EC 2.7.8.-). Catalysed by lipopolysaccharide cholinephosphotransferase: NCTC12735_01018.
